Pathway: Polyketide sugar unit biosynthesis - Azospirillum lipoferum
KEGG pathway ali00523
Organism: Azospirillum lipoferum (Prokaryotes > Bacteria > Alphaproteobacteria > Azospirillum)
The steps and any description are KEGG's general ones. This genome's genes are matched to them by orthology.
Class: Metabolism > Metabolism of terpenoids and polyketides

dTDP-L-Rha biosynthesis, Glc-1P => dTDP-L-Rha (module M00793, complete in this genome)
1) D-Glucose 1-phosphate => dTDP-glucose. dTTP + D-Glucose 1-phosphate <=> Diphosphate + dTDP-glucose (R02328, EC 2.7.7.24). Catalysed by glucose-1-phosphate thymidylyltransferase: rfbA (AZOLI_p60195).
2) dTDP-glucose => dTDP-4-oxo-6-deoxy-D-glucose. dTDP-glucose <=> dTDP-4-oxo-6-deoxy-D-glucose + H2O (R06513, EC 4.2.1.46). Catalysed by dTDP-glucose 4,6-dehydratase: rfbB (AZOLI_p60197).
3) dTDP-4-oxo-6-deoxy-D-glucose <=> dTDP-4-dehydro-beta-L-rhamnose (R06514, EC 5.1.3.13). Catalysed by dTDP-4-dehydrorhamnose 3,5-epimerase: AZOLI_p60081, rfbC (AZOLI_p60198).
4) dTDP-4-dehydro-beta-L-rhamnose => dTDP-L-rhamnose. dTDP-L-rhamnose + NADP+ <=> dTDP-4-dehydro-beta-L-rhamnose + NADPH + H+ (R02777, EC 1.1.1.133). Catalysed by dTDP-4-dehydrorhamnose reductase: rfbD (AZOLI_p60196).

Further reactions
dTDP-6-deoxy-beta-L-talose <=> dTDP-L-rhamnose (R10279, EC 5.1.3.25). Catalysed by dTDP-L-rhamnose 4-epimerase: AZOLI_p50349.

Compounds on the reference map, across all species
D-Glucose 1-phosphate; dTDP-4-dehydro-beta-L-rhamnose; dTDP-glucose; dTDP-6-deoxy-beta-L-talose; dTDP-L-rhamnose; dTDP-4-amino-4,6-dideoxy-D-glucose; dTDP-D-glucuronate; dTDP-3,4-dioxo-2,6-dideoxy-D-glucose; dTDP-D-fucose; dTDP-4-dimethylamino-4,6-dideoxy-5-C-methyl-D-allose; dTDP-4-oxo-5-C-methyl-L-rhamnose; dTDP-4-amino-4,6-dideoxy-5-C-methyl-D-allose; dTDP-4-oxo-6-deoxy-D-glucose; dTDP-3-oxo-6-deoxy-D-glucose; dTDP-3-oxo-4,6-dideoxy-D-glucose; dTDP-3-amino-3,4,6-trideoxy-D-glucose; dTDP-D-desosamine; dTDP-6-deoxy-D-allose; dTDP-3-methyl-4-oxo-2,6-dideoxy-L-allose; dTDP-L-mycarose; Maltol; dTDP-L-megosamine; dTDP-L-olivose; dTDP-L-oleandrose; dTDP-4-oxo-2,6-dideoxy-D-glucose; dTDP-3-amino-3,6-dideoxy-D-glucose; dTDP-4-oxo-6-deoxy-D-allose; dTDP-4-oxo-2,6-dideoxy-L-mannose; dTDP-4-oxo-2,6-dideoxy-D-allose; dTDP-D-mycaminose; dTDP-3-amino-2,3,6-trideoxy-4-keto-D-glucose; dTDP-5-dimethyl-L-lyxose; dTDP-3-oxo-2,6-dideoxy-D-glucose; dTDP-2,6-dideoxy-D-kanosamine; dTDP-D-angolosamine; dTDP-4-oxo-2,3,6-trideoxy-D-glucose; dTDP-4-amino-2,3,4,6-tetradeoxy-D-glucose; dTDP-D-forosamine; dTDP-3-methyl-4-oxo-2,6-dideoxy-D-glucose; dTDP-3-amino-3,6-dideoxy-alpha-D-galactopyranose; dTDP-3-dimethylamino-3,6-dideoxy-alpha-D-galactopyranose; dTDP-3-dehydro-6-deoxy-alpha-D-galactopyranose; dTDP-3-acetamido-3,6-dideoxy-alpha-D-galactopyranose; dTDP-alpha-D-fucofuranose; dTDP-3-O-methyl-4-oxo-2,6-dideoxy-L-mannose; dTDP-3-N,N-dimethylamino-2,3,6-trideoxy-4-keto-D-glucose; dTDP-3-N,N-dimethylamino-4-oxo-2,3,6-trideoxy-L-allose; dTDP-4-hydroxyamino-4,6-dideoxy-alpha-D-glucose; dTDP-4-deoxy-4-thio-alpha-D-digitoxose; dTDP-3-O-methyl-beta-L-rhamnose; dTDP-4-oxo-alpha-D-xylose; dTDP-4-oxo-2-deoxy-alpha-D-pentos-2-ene; dTDP-4-oxo-2-deoxy-beta-L-xylose; dTDP-4-amino-2,4-dideoxy-beta-L-xylose; dTDP-4-methylamino-2,4-dideoxy-beta-L-xylose; dTDP-4-ethylamino-3-O-methyl-2,4-dideoxy-L-threo-pentopyranose; dTDP-3-methyl-4-oxo-alpha-D-ribopyranose; dTDP-madurosamine

Modules complete in this genome
dTDP-L-Rha biosynthesis, Glc-1P => dTDP-L-Rha (M00793)

Related pathways
Novobiocin biosynthesis; Amino sugar and nucleotide sugar metabolism; Streptomycin biosynthesis
